Organism: Methylophilus medardicus. Proteins placed by automatic annotation (unreviewed entries).

Sub-pathway: FAD from FMN
Step 1 of 1: FAD synthase (EC 2.7.7.2); riboflavin kinase (EC 2.7.1.26). Genes: FIU01_02635 (A0A5B8CQJ4)
  FMN + ATP + H(+) = FAD + diphosphate [RHEA:17237]
  riboflavin + ATP = FMN + ADP + H(+) [RHEA:14357]

Pathway: FAD biosynthesis (cofactor biosynthesis) in Methylophilus medardicus.
